Organism: Staphylococcus intermedius NCTC 11048. Proteins placed by automatic annotation (unreviewed entries).

Member: D-alanine--D-alanine ligase (EC 6.3.2.4). Genes: ddl (NCTC11048_01165, A0A380G755)
  2 D-alanine + ATP = D-alanyl-D-alanine + ADP + phosphate + H(+) [RHEA:11224]
Member: UDP-N-acetylmuramate dehydrogenase (EC 1.3.1.98). Genes: murB (NCTC11048_02565, A0A380G9Q3)
  UDP-N-acetyl-alpha-D-muramate + NADP(+) = UDP-N-acetyl-3-O-(1-carboxyvinyl)-alpha-D-glucosamine + NADPH + H(+) [RHEA:12248]
Member: glutamate racemase (EC 5.1.1.3). Genes: murI (NCTC11048_02182, A0A380G8M8)
  L-glutamate = D-glutamate [RHEA:12813]
Member: UDP-N-acetylmuramoyl-tripeptide--D-alanyl-D-alanine ligase (EC 6.3.2.10). Genes: murF_2 (NCTC11048_01166, A0A380G843)
  UDP-N-acetyl-alpha-D-muramoyl-L-alanyl-gamma-D-glutamyl-L-lysine + D-alanyl-D-alanine + ATP = UDP-N-acetyl-alpha-D-muramoyl-L-alanyl-gamma-D-glutamyl-L-lysyl-D-alanyl-D-alanine + ADP + phosphate + H(+) [RHEA:16085]
Member: UDP-N-acetylmuramoyl-L-alanine--D-glutamate ligase (EC 6.3.2.9). Genes: murD (NCTC11048_02086, A0A380G932)
  UDP-N-acetyl-alpha-D-muramoyl-L-alanine + D-glutamate + ATP = UDP-N-acetyl-alpha-D-muramoyl-L-alanyl-D-glutamate + ADP + phosphate + H(+) [RHEA:16429]
Member: UDP-N-acetylmuramoyl-L-alanyl-D-glutamate--L-lysine ligase (EC 6.3.2.7). Genes: murE (NCTC11048_02396, A0A380GAE7)
  UDP-N-acetyl-alpha-D-muramoyl-L-alanyl-D-glutamate + L-lysine + ATP = UDP-N-acetyl-alpha-D-muramoyl-L-alanyl-gamma-D-glutamyl-L-lysine + ADP + phosphate + H(+) [RHEA:17969]
Member: UDP-N-acetylglucosamine 1-carboxyvinyltransferase (EC 2.5.1.7). Genes: murA1 (NCTC11048_01123, A0A380G4Q0), murA2 (NCTC11048_01147, A0A380G787)
  phosphoenolpyruvate + UDP-N-acetyl-alpha-D-glucosamine = UDP-N-acetyl-3-O-(1-carboxyvinyl)-alpha-D-glucosamine + phosphate [RHEA:18681]
Member: phospho-N-acetylmuramoyl-pentapeptide-transferase (EC 2.7.8.13). Genes: mraY (NCTC11048_02087, A0A380G9T9)
  UDP-N-acetyl-alpha-D-muramoyl-L-alanyl-gamma-D-glutamyl-L-lysyl-D-alanyl-D-alanine + di-trans,octa-cis-undecaprenyl phosphate = Mur2Ac(oyl-L-Ala-gamma-D-Glu-L-Lys-D-Ala-D-Ala)-di-trans,octa-cis-undecaprenyl diphosphate + UMP [RHEA:21920]
Member: undecaprenyldiphospho-muramoylpentapeptide beta-N-acetylglucosaminyltransferase (EC 2.4.1.227). Genes: murG (NCTC11048_01831, A0A380G8K3)
  Mur2Ac(oyl-L-Ala-gamma-D-Glu-L-Lys-D-Ala-D-Ala)-di-trans,octa-cis-undecaprenyl diphosphate + UDP-N-acetyl-alpha-D-glucosamine = beta-D-GlcNAc-(1->4)-Mur2Ac(oyl-L-Ala-gamma-D-Glu-L-Lys-D-Ala-D-Ala)-di-trans,octa-cis-undecaprenyl diphosphate + UDP + H(+) [RHEA:23192]
Member: UDP-N-acetylmuramate--L-alanine ligase (EC 6.3.2.8). Genes: murC (NCTC11048_01498, A0A380G7E6)
  UDP-N-acetyl-alpha-D-muramate + L-alanine + ATP = UDP-N-acetyl-alpha-D-muramoyl-L-alanine + ADP + phosphate + H(+) [RHEA:23372]
Member: peptidoglycan glycosyltransferase (EC 2.4.99.28). Genes: mgt (NCTC11048_01283, A0A380G686)
  [GlcNAc-(1->4)-Mur2Ac(oyl-L-Ala-gamma-D-Glu-L-Lys-D-Ala-D-Ala)](n)-di-trans,octa-cis-undecaprenyl diphosphate + beta-D-GlcNAc-(1->4)-Mur2Ac(oyl-L-Ala-gamma-D-Glu-L-Lys-D-Ala-D-Ala)-di-trans,octa-cis-undecaprenyl diphosphate = [GlcNAc-(1->4)-Mur2Ac(oyl-L-Ala-gamma-D-Glu-L-Lys-D-Ala-D-Ala)](n+1)-di-trans,octa-cis-undecaprenyl diphosphate + di-trans,octa-cis-undecaprenyl diphosphate + H(+) [RHEA:23708]
Member: lipid II isoglutaminyl synthase (glutamine-hydrolyzing) (EC 6.3.5.13); glutaminase (EC 3.5.1.2). Genes: gatD (NCTC11048_01265, A0A380G543)
  beta-D-GlcNAc-(1->4)-Mur2Ac(oyl-L-Ala-gamma-D-Glu-L-Lys-D-Ala-D-Ala)-di-trans,octa-cis-undecaprenyl diphosphate + L-glutamine + ATP + H2O = beta-D-GlcNAc-(1->4)-Mur2Ac(oyl-L-Ala-D-isoglutaminyl-L-Lys-D-Ala-D-Ala)-di-trans,octa-cis-undecaprenyl diphosphate + L-glutamate + ADP + phosphate + H(+) [RHEA:57928]
  L-glutamine + H2O = L-glutamate + NH4(+) [RHEA:15889]
Member: lipid II isoglutaminyl synthase (glutamine-hydrolyzing) (EC 6.3.5.13). Genes: murT (NCTC11048_01264, A0A380G7J8)
  beta-D-GlcNAc-(1->4)-Mur2Ac(oyl-L-Ala-gamma-D-Glu-L-Lys-D-Ala-D-Ala)-di-trans,octa-cis-undecaprenyl diphosphate + L-glutamine + ATP + H2O = beta-D-GlcNAc-(1->4)-Mur2Ac(oyl-L-Ala-D-isoglutaminyl-L-Lys-D-Ala-D-Ala)-di-trans,octa-cis-undecaprenyl diphosphate + L-glutamate + ADP + phosphate + H(+) [RHEA:57928]
  beta-D-GlcNAc-(1->4)-Mur2Ac(oyl-L-Ala-gamma-D-O-P-Glu-L-Lys-D-Ala-D-Ala)-di-trans,octa-cis-undecaprenyl diphosphate + NH4(+) = beta-D-GlcNAc-(1->4)-Mur2Ac(oyl-L-Ala-D-isoglutaminyl-L-Lys-D-Ala-D-Ala)-di-trans,octa-cis-undecaprenyl diphosphate + phosphate + H(+) [RHEA:57932]
  beta-D-GlcNAc-(1->4)-Mur2Ac(oyl-L-Ala-gamma-D-Glu-L-Lys-D-Ala-D-Ala)-di-trans,octa-cis-undecaprenyl diphosphate + ATP = beta-D-GlcNAc-(1->4)-Mur2Ac(oyl-L-Ala-gamma-D-O-P-Glu-L-Lys-D-Ala-D-Ala)-di-trans,octa-cis-undecaprenyl diphosphate + ADP [RHEA:59488]

Pathway: peptidoglycan biosynthesis (cell wall biogenesis) in Staphylococcus intermedius NCTC 11048.
